Galactose metabolism in Fusarium acutatum

Class: Carbohydrate metabolism. Proteins placed by automatic annotation (unreviewed entries).

Member: galactokinase (EC 2.7.1.6). Genes: FACUT_12720 (A0A8H4NEK7)
  alpha-D-galactose + ATP = alpha-D-galactose 1-phosphate + ADP + H(+) [RHEA:13553]
Member: UDP-glucose--hexose-1-phosphate uridylyltransferase (EC 2.7.7.12). Genes: FACUT_9413 (A0A8H4JHB7)
  alpha-D-galactose 1-phosphate + UDP-alpha-D-glucose = alpha-D-glucose 1-phosphate + UDP-alpha-D-galactose [RHEA:13989]
Member: UDP-glucose 4-epimerase (EC 5.1.3.2). Genes: FACUT_583 (A0A8H4K769)
  UDP-alpha-D-glucose = UDP-alpha-D-galactose [RHEA:22168]
